Gemmobacter-aquarius (paromita98/RECONSTRUCTION-OF-GENOME-SCALE-METABOLIC-MODEL): tunicamycin biosynthesis
Organism: Paragemmobacter aquarius
30 reactions.

reaction | equation | compartment | EC | gene rule | PMID
rxn00076_c0: NAD+ phosphohydrolase | H2O + NAD => 2 H+ + AMP + Nicotinamide ribonucleotide | cytosol | 3.6.1.9, 3.6.1.19 | - | -
rxn01670_c0: Nicotinamide ribonucleotide phosphohydrolase | H2O + Nicotinamide ribonucleotide => Phosphate + N-Ribosylnicotinamide | cytosol | 3.1.3.5 | - | -
rxn00121_c0: FAD nucleotidohydrolase | H2O + FAD => 2 H+ + AMP + FMN | cytosol | 3.6.1.9, 3.6.1.19 | - | -
rxn00132_c0: Adenosine 5'-monophosphate phosphohydrolase | H2O + AMP => Phosphate + Adenosine | cytosol | 3.1.3.5 | - | -
rxn00212_c0: UDP-glucose glucophosphohydrolase | H2O + UDP-glucose => 2 H+ + UMP + Glucose-1-phosphate | cytosol | 3.6.1.9, 3.6.1.19 | - | -
rxn00708_c0: Uridine 5'-monophosphate phosphohydrolase | H2O + UMP => Phosphate + Uridine | cytosol | 3.1.3.5 | - | -
rxn00301_c0: GTP diphosphohydrolase (diphosphate-forming) | H2O + GTP => PPi + 2 H+ + GMP | cytosol | 3.6.1.9, 3.6.1.19 | - | -
rxn00913_c0: Guanosine 5'-monophosphate phosphohydrolase | H2O + GMP => Phosphate + Guanosine | cytosol | 3.1.3.5 | - | -
rxn00359_c0: 3'-phosphoadenylyl-sulfate sulfohydrolase | H2O + 3-phosphoadenylylsulfate => 2 H+ + Adenosine 3-5-bisphosphate + Sulfate | cytosol | 3.6.1.9, 3.6.1.19 | - | -
rxn00363_c0: Cytidine-5'-monophosphate phosphohydrolase | H2O + CMP => Phosphate + Cytidine | cytosol | 3.1.3.5 | - | -
rxn00463_c0: Uridine triphosphate pyrophosphohydrolase | H2O + UTP => PPi + 2 H+ + UMP | cytosol | 3.6.1.9, 3.6.1.19 | - | -
rxn00514_c0: Inosine 5'-triphosphate pyrophosphohydrolase | H2O + ITP => PPi + 2 H+ + IMP | cytosol | 3.6.1.9, 3.6.1.19 | - | -
rxn00831_c0: Inosine 5'-monophosphate phosphohydrolase | H2O + IMP => Phosphate + Inosine | cytosol | 3.1.3.5 | - | -
rxn01145_c0: Thymidylate 5'-phosphohydrolase | H2O + dTMP => Phosphate + Thymidine | cytosol | 3.1.3.5 | - | -
rxn01218_c0: 2'-Deoxycytidine 5'-monophosphate phosphohydrolase | H2O + dCMP => Phosphate + Deoxycytidine | cytosol | 3.1.3.5 | - | -
rxn01351_c0: 2'-Deoxyguanosine 5'-triphosphate diphosphohydrolase | H2O + dGTP => PPi + 2 H+ + dGMP | cytosol | 3.6.1.9, 3.6.1.19 | - | -
rxn01445_c0: 2'-Deoxyguanosine 5'-monophosphate phosphohydrolase | H2O + dGMP => Phosphate + Deoxyguanosine | cytosol | 3.1.3.5 | - | -
rxn01507_c0: 2'-Deoxyadenosine 5'-monophosphate phosphohydrolase | H2O + dAMP => Phosphate + Deoxyadenosine | cytosol | 3.1.3.5 | - | -
rxn01519_c0: dUTP nucleotidohydrolase | H2O + dUTP => PPi + 2 H+ + dUMP | cytosol | 3.6.1.9, 3.6.1.19 | - | -
rxn01521_c0: 2'-Deoxyuridine 5'-monophosphate phosphohydrolase | H2O + dUMP => Phosphate + Deoxyuridine | cytosol | 3.1.3.5 | - | -
rxn01962_c0: XTP pyrophosphohydrolase | H2O + XTP => PPi + 2 H+ + XMP | cytosol | 3.6.1.9, 3.6.1.19 | - | -
rxn01961_c0: Xanthosine 5'-phosphate phosphohydrolase | H2O + XMP => Phosphate + Xanthosine | cytosol | 3.1.3.5 | - | -
rxn02154_c0: Deamino-NAD+ nucleotidohydrolase | H2O + Deamido-NAD => 2 H+ + AMP + Nicotinate ribonucleotide | cytosol | 3.6.1.9, 3.6.1.19 | - | -
rxn02400_c0: Nicotinate D-ribonucleotide phosphohydrolase | H2O + Nicotinate ribonucleotide => Phosphate + Nicotinate D-ribonucleoside | cytosol | 3.1.3.5 | - | -
rxn02176_c0: Dephospho-CoA nucleotidohydrolase | H2O + Dephospho-CoA => 2 H+ + AMP + Phosphopantetheine | cytosol | 3.6.1.9, 3.6.1.19 | - | -
rxn02518_c0: 2'-Deoxyinosine-5'-triphosphate pyrophosphohydrolase | H2O + dITP => PPi + 2 H+ + dIMP | cytosol | 3.6.1.9, 3.6.1.19 | - | -
rxn09010_c0: 5'-nucleotidase (dIMP) | H2O + dIMP => Phosphate + Deoxyinosine | cytosol | 3.1.3.5 | - | -
rxn05050_c0: 5'-ribonucleotide phosphohydrolase | H2O + 5'-Ribonucleotide => Phosphate + H+ + Ribonucleoside | cytosol | 3.1.3.5 | - | -
rxn05763_c0: Dinucleotide nucleotidohydrolase | H2O + Dinucleotide => 2 Mononucleotide | cytosol | 3.6.1.9, 3.6.1.19 | - | -
rxn11771_c0: inosine triphosphate pyrophosphatase | H2O + 6-Thioinosine-5'-triphosphate => PPi + H+ + 6-Thioinosine 5'-monophosphate | cytosol | 3.6.1.9, 3.6.1.19 | - | -